Pyridoxine 5'-phosphate biosynthesis in Amycolatopsis acidicola

Class: Cofactor biosynthesis. Proteins placed by automatic annotation (unreviewed entries).

Sub-pathway: pyridoxine 5'-phosphate from D-erythrose 4-phosphate
Step 3 of 5: phosphoserine transaminase (EC 2.6.1.52). Genes: serC (FPZ12_040865, A0A5N0UPJ1)
  4-(phosphooxy)-L-threonine + 2-oxoglutarate = (R)-3-hydroxy-2-oxo-4-phosphooxybutanoate + L-glutamate [RHEA:16573]
  O-phospho-L-serine + 2-oxoglutarate = 3-phosphooxypyruvate + L-glutamate [RHEA:14329]
